Predicted complex CEACAM8-PRRT4-ZPLD1
Organism: Homo sapiens
Complex Portal accession: CPX-14611

Components:
PRRT4 (Proline-rich transmembrane protein 4, UniProt C9JH25)
CEACAM8 (Cell adhesion molecule CEACAM8, UniProt P31997)
ZPLD1 (Zona pellucida-like domain-containing protein 1, UniProt Q8TCW7)

hu.MAP: huMAP3_03470.1
Evidence: machine learning method evidence used in automatic assertion (ECO:0008004)